Pathway: Pentose phosphate pathway - Leuconostoc koreense
KEGG pathway lkn00030
Organism: Leuconostoc koreense (Prokaryotes > Bacteria > Bacilli > Leuconostoc)
Projected from a reference pathway through KEGG orthologs, so not all of it need apply to this organism.
Only part of this genome's gene assignments is listed here.
Class: Metabolism > Carbohydrate metabolism

The pentose phosphate pathway is a process of glucose turnover that produces NADPH as reducing equivalents and pentoses as essential parts of nucleotides. There are two different phases in the pathway. One is irreversible oxidative phase in which glucose-6P is converted to ribulose-5P by oxidative decarboxylation, and NADPH is generated. The other is reversible non-oxidative phase in which phosphorylated sugars are interconverted to generate xylulose-5P, ribulose-5P, and ribose-5P. Phosphoribosyl pyrophosphate (PRPP) formed from ribose-5P is an activated compound used in the biosynthesis of histidine and purine/pyrimidine nucleotides. This pathway map also shows the Entner-Doudoroff pathway where 6-P-gluconate is dehydrated and then cleaved into pyruvate and glyceraldehyde-3P.

## Pentose phosphate pathway, oxidative phase, glucose-6P => ribulose-5P (module M00006, partly present)
Step 1: beta-D-Glucose 6-phosphate => D-Glucono-1,5-lactone 6-phosphate. Reaction R02736 or R10907.
Step 2: D-Glucono-1,5-lactone 6-phosphate => 6-Phospho-D-gluconate. Reaction R02035.
Step 3: 6-Phospho-D-gluconate => D-Ribulose 5-phosphate. 6-Phospho-D-gluconate + NADP+ <=> D-Ribulose 5-phosphate + CO2 + NADPH + H+ (R01528, EC 1.1.1.44). Catalysed by 6-phosphogluconate dehydrogenase: gnd (FGL74_07260), gndA (FGL74_08815). Alternatively: 6-Phospho-D-gluconate + NAD+ <=> D-Ribulose 5-phosphate + CO2 + NADH + H+ (R10221, EC 1.1.1.343). Catalysed by 6-phosphogluconate dehydrogenase: gnd, gndA.

## Further reactions
* D-Ribulose 5-phosphate <=> D-Ribose 5-phosphate. D-Ribose 5-phosphate <=> D-Ribulose 5-phosphate (R01056, EC 5.3.1.6). Catalysed by ribose 5-phosphate isomerase A: rpiA (FGL74_05230), rpiA (FGL74_07630), rpiA (FGL74_08465).
* D-Fructose 6-phosphate <=> alpha-D-Glucose 6-phosphate. alpha-D-Glucose 6-phosphate <=> D-Fructose 6-phosphate (R13199, EC 5.3.1.9). Catalysed by glucose-6-phosphate isomerase: FGL74_06235.
* alpha-D-Glucose 6-phosphate <=> beta-D-Glucose 6-phosphate (R02739, EC 5.3.1.9). Catalysed by glucose-6-phosphate isomerase: FGL74_06235.
* alpha-D-Glucose 6-phosphate <=> beta-D-Fructose 6-phosphate (R02740, EC 5.3.1.9). Catalysed by glucose-6-phosphate isomerase: FGL74_06235.
* D-Gluconic acid => 6-Phospho-D-gluconate. ATP + D-Gluconic acid <=> ADP + 6-Phospho-D-gluconate (R01737, EC 2.7.1.12). Catalysed by gluconokinase: gntK (FGL74_07265).
* D-Ribose <=> D-Ribose 5-phosphate. ATP + D-Ribose <=> ADP + D-Ribose 5-phosphate (R01051, EC 2.7.1.15). Catalysed by ribokinase: rbsK (FGL74_07990), rbsK (FGL74_08470).
* Deoxyribose <=> 2-Deoxy-D-ribose 5-phosphate. 2-Deoxy-D-ribose 5-phosphate + ADP <=> Deoxyribose + ATP (R02750, EC 2.7.1.15). Catalysed by ribokinase: rbsK.
